Glycerophospholipid metabolism in Pseudidiomarina taiwanensis

Class: Membrane lipid metabolism. Proteins placed by automatic annotation (unreviewed entries).

Member: glycerol-3-phosphate dehydrogenase [NAD(P)(+)] (EC 1.1.1.94); glycerol-3-phosphate dehydrogenase (NAD(+)) (EC 1.1.1.8). Genes: gpsA (CWI83_06575, A0A432ZL28)
  sn-glycerol 3-phosphate + NAD(+) = dihydroxyacetone phosphate + NADH + H(+) [RHEA:11092]
  sn-glycerol 3-phosphate + NADP(+) = dihydroxyacetone phosphate + NADPH + H(+) [RHEA:11096]
